Organism: Schrenkiella parvula
Source: MapMan bin assignment (PLAZA 5.0)

Genes assigned to this bin (1):
- Sp1g34560

MapMan bin: Vesicle trafficking > exocytic trafficking > Exocyst complex > component SEC3
Identifier: 22.5.1.2
Parent bin: Vesicle trafficking > exocytic trafficking > Exocyst complex
